Steroid degradation - Paenimyroides aestuarii
KEGG pathway paae00984
Organism: Paenimyroides aestuarii (Prokaryotes > Bacteria > Bacteroidota > Paenimyroides)
Projected from a reference pathway through KEGG orthologs, so not all of it need apply to this organism.
Class: Metabolism > Xenobiotics biodegradation and metabolism

[Reactions]
* 3-[(3aS,4S,5R,7aS)-5-Hydroxy-7a-methyl-1-oxooctahydro-1H-inden-4-yl]-3-oxopropanoyl-CoA => Acetyl-CoA + (3aS,4S,5R,7aS)-5-Hydroxy-7a-methyl-1-oxooctahydro-1H-indene-4-carboxyl-CoA. 3-[(3aS,4S,5R,7aS)-5-Hydroxy-7a-methyl-1-oxooctahydro-1H-inden-4-yl]-3-oxopropanoyl-CoA + CoA <=> (3aS,4S,5R,7aS)-5-Hydroxy-7a-methyl-1-oxooctahydro-1H-indene-4-carboxyl-CoA + Acetyl-CoA (R13479, EC 2.3.1.16). Catalysed by acetyl-CoA acyltransferase: NPX36_13630.
* 9-Carboxy-6-methyl-3,7-dioxononanoyl-CoA => Acetyl-CoA + 7-Carboxy-4-methyl-5-oxoheptanoyl-CoA. 9-Carboxy-6-methyl-3,7-dioxononanoyl-CoA + CoA <=> 7-Carboxy-4-methyl-5-oxoheptanoyl-CoA + Acetyl-CoA (R13483, EC 2.3.1.16). Catalysed by acetyl-CoA acyltransferase: NPX36_13630.
* 3,24-Dioxocholest-4-en-26-oyl-CoA => Propanoyl-CoA + 3-Oxochol-4-en-24-oyl-CoA. 3,24-Dioxocholest-4-en-26-oyl-CoA + CoA <=> 3-Oxochol-4-en-24-oyl-CoA + Propanoyl-CoA (R13467, EC 2.3.1.16). Catalysed by acetyl-CoA acyltransferase: NPX36_13630.
* 3,22-Dioxochol-4-en-24-oyl-CoA => Acetyl-CoA + 3-Oxopregnene-20-carboxyl-CoA. 3,22-Dioxochol-4-en-24-oyl-CoA + CoA <=> 3-Oxopregnene-20-carboxyl-CoA + Acetyl-CoA (R13471, EC 2.3.1.16). Catalysed by acetyl-CoA acyltransferase: NPX36_13630.
